Protein biosynthesis > organelle machinery > plastidial ribosome > large ribosomal subunit proteome > component psPSRP6
Punica granatum, MapMan bin assignment (PLAZA 5.0)

Identifier: 17.7.2.1.33
Parent bin: Protein biosynthesis > organelle machinery > plastidial ribosome > large ribosomal subunit proteome

Genes assigned to this bin (1):
- PGR031G1810
